Transport, extracellular in Lactobacillus ultunensis DSM 16047
Subsystem of AGORA2 Lactobacillus ultunensis DSM 16047, a genome-scale metabolic model of Lactobacillus ultunensis DSM 16047, version 2.01. It holds 126 reactions and 124 genes.
Reactions are grouped by the subsystem they have in other AGORA2 strains.

- Acetaldehyde [extracellular] <=> Acetaldehyde [cytoplasm]. Acetaldehyde Reversible Transport, no gene assigned.
- N-acetyl-D-glucosamine [extracellular] + Phosphoenolpyruvate [cytoplasm] => N-acetyl-D-glucosamine 6-phosphate(2-) [cytoplasm] + Pyruvate [cytoplasm]. N-Acetyl-D-glucosamine transport via PEP:Pyr PTS (EC 2.7.1.69), encoded by 525365.3.peg.666 and 525365.3.peg.695 and 525365.3.peg.696.
- Acetate [extracellular] <=> Acetate [cytoplasm]. acetate transporter, no gene assigned.
- Adenosylcobalamin [extracellular] + ATP [cytoplasm] + H2O [cytoplasm] => Adenosylcobalamin [cytoplasm] + ADP [cytoplasm] + H+ [cytoplasm] + phosphate [cytoplasm]. Adenosylcobalamin transport via ABC system, encoded by 525365.3.1039_58.peg.
- L-alanyl-L-aspartate [extracellular] + ATP [cytoplasm] + H2O [cytoplasm] => ADP [cytoplasm] + L-alanyl-L-aspartate [cytoplasm] + H+ [cytoplasm] + phosphate [cytoplasm]. L-alanyl-L-aspartate transport via ABC system, encoded by (525365.3.peg.110 and 525365.3.peg.111 and 525365.3.peg.113 and 525365.3.peg.114 and 525365.3.peg.115) or 525365.3.peg.1413 or 525365.3.peg.1437 or 525365.3.peg.1605 or (525365.3.peg.1623 and 525365.3.peg.1624 and 525365.3.peg.1627 and 525365.3.peg.1628 and 525365.3.peg.1629) or 525365.3.peg.408 or 525365.3.peg.527 or 525365.3.peg.991.
- L-alanyl-L-glutamine [extracellular] + ATP [cytoplasm] + H2O [cytoplasm] => ADP [cytoplasm] + L-alanyl-L-glutamine [cytoplasm] + H+ [cytoplasm] + phosphate [cytoplasm]. L-alanyl-L-glutamine transport via ABC system, encoded by (525365.3.peg.110 and 525365.3.peg.111 and 525365.3.peg.113 and 525365.3.peg.114 and 525365.3.peg.115) or 525365.3.peg.1413 or 525365.3.peg.1437 or 525365.3.peg.1605 or (525365.3.peg.1623 and 525365.3.peg.1624 and 525365.3.peg.1627 and 525365.3.peg.1628 and 525365.3.peg.1629) or 525365.3.peg.408 or 525365.3.peg.527 or 525365.3.peg.991.
- L-alanyl-L-glutamate [extracellular] + ATP [cytoplasm] + H2O [cytoplasm] => ADP [cytoplasm] + L-alanyl-L-glutamate [cytoplasm] + H+ [cytoplasm] + phosphate [cytoplasm]. L-alanyl-L-glutamate transport via ABC system, encoded by (525365.3.peg.110 and 525365.3.peg.111 and 525365.3.peg.113 and 525365.3.peg.114 and 525365.3.peg.115) or 525365.3.peg.1413 or 525365.3.peg.1437 or 525365.3.peg.1605 or (525365.3.peg.1623 and 525365.3.peg.1624 and 525365.3.peg.1627 and 525365.3.peg.1628 and 525365.3.peg.1629) or 525365.3.peg.408 or 525365.3.peg.527 or 525365.3.peg.991.
- L-alanylglycine [extracellular] + ATP [cytoplasm] + H2O [cytoplasm] => ADP [cytoplasm] + L-alanylglycine [cytoplasm] + H+ [cytoplasm] + phosphate [cytoplasm]. L-alanylglycine transport via ABC system, encoded by (525365.3.peg.110 and 525365.3.peg.111 and 525365.3.peg.113 and 525365.3.peg.114 and 525365.3.peg.115) or 525365.3.peg.1413 or 525365.3.peg.1437 or 525365.3.peg.1605 or (525365.3.peg.1623 and 525365.3.peg.1624 and 525365.3.peg.1627 and 525365.3.peg.1628 and 525365.3.peg.1629) or 525365.3.peg.408 or 525365.3.peg.527 or 525365.3.peg.991.
- L-alanyl-L-histidine [extracellular] + ATP [cytoplasm] + H2O [cytoplasm] => ADP [cytoplasm] + L-alanyl-L-histidine [cytoplasm] + H+ [cytoplasm] + phosphate [cytoplasm]. L-alanyl-L-histidine transport via ABC system, encoded by (525365.3.peg.110 and 525365.3.peg.111 and 525365.3.peg.113 and 525365.3.peg.114 and 525365.3.peg.115) or 525365.3.peg.1413 or 525365.3.peg.1437 or 525365.3.peg.1605 or (525365.3.peg.1623 and 525365.3.peg.1624 and 525365.3.peg.1627 and 525365.3.peg.1628 and 525365.3.peg.1629) or 525365.3.peg.408 or 525365.3.peg.527 or 525365.3.peg.991.
- L-alanyl-L-leucine [extracellular] + ATP [cytoplasm] + H2O [cytoplasm] => ADP [cytoplasm] + L-alanyl-L-leucine [cytoplasm] + H+ [cytoplasm] + phosphate [cytoplasm]. L-alanyl-L-leucine transport via ABC system, encoded by (525365.3.peg.110 and 525365.3.peg.111 and 525365.3.peg.113 and 525365.3.peg.114 and 525365.3.peg.115) or 525365.3.peg.1413 or 525365.3.peg.1437 or 525365.3.peg.1605 or (525365.3.peg.1623 and 525365.3.peg.1624 and 525365.3.peg.1627 and 525365.3.peg.1628 and 525365.3.peg.1629) or 525365.3.peg.408 or 525365.3.peg.527 or 525365.3.peg.991.
- L-alanine [extracellular] <=> L-alanine [cytoplasm]. Transport of Alanine via Pat4, encoded by 525365.3.7.peg or 525365.3.786.peg.
- L-alanyl-L-threonine [extracellular] + ATP [cytoplasm] + H2O [cytoplasm] => ADP [cytoplasm] + L-alanyl-L-threonine [cytoplasm] + H+ [cytoplasm] + phosphate [cytoplasm]. L-alanyl-L-threonine transport via ABC system, encoded by (525365.3.peg.110 and 525365.3.peg.111 and 525365.3.peg.113 and 525365.3.peg.114 and 525365.3.peg.115) or 525365.3.peg.1413 or 525365.3.peg.1437 or 525365.3.peg.1605 or (525365.3.peg.1623 and 525365.3.peg.1624 and 525365.3.peg.1627 and 525365.3.peg.1628 and 525365.3.peg.1629) or 525365.3.peg.408 or 525365.3.peg.527 or 525365.3.peg.991.
- Arbutin [extracellular] + Phosphoenolpyruvate [cytoplasm] => Arbutin 6-phosphate [cytoplasm] + Pyruvate [cytoplasm]. arbutin transport via PEP:Pyr PTS, encoded by (525365.3.peg.383 and 525365.3.peg.695 and 525365.3.peg.696) or (525365.3.peg.695 and 525365.3.peg.696 and 525365.3.peg.771).
- L-arabinose [extracellular] + ATP [cytoplasm] + H2O [cytoplasm] => ADP [cytoplasm] + L-arabinose [cytoplasm] + H+ [cytoplasm] + phosphate [cytoplasm]. L-arabinose transport via ABC system (EC 3.6.3.17), encoded by (525365.3.peg.1461 and 525365.3.peg.1462 and 525365.3.peg.1463 and 525365.3.peg.1464 and 525365.3.peg.1480) or 525365.3.peg.1484.
- L-arginine [extracellular] + ATP [cytoplasm] + H2O [cytoplasm] => ADP [cytoplasm] + L-arginine [cytoplasm] + H+ [cytoplasm] + phosphate [cytoplasm]. L-arginine transport via ABC system (EC 3.6.3.21), encoded by 525365.3.1977_30.peg.
- Arsenobetaine [extracellular] + ATP [cytoplasm] + H2O [cytoplasm] => ADP [cytoplasm] + Arsenobetaine [cytoplasm] + H+ [cytoplasm] + phosphate [cytoplasm]. arsenobetaine transport in via ABC system, encoded by 525365.3.peg.453 or 525365.3.peg.501.
- L-aspartate [extracellular] + H+ [extracellular] <=> L-aspartate [cytoplasm] + H+ [cytoplasm]. L-aspartate reversible transport via proton symport, no gene assigned.
- ATP [cytoplasm] + calcium(2+) [extracellular] + H2O [cytoplasm] => ADP [cytoplasm] + calcium(2+) [cytoplasm] + H+ [cytoplasm] + phosphate [cytoplasm]. calcium transport via ABC system (EC 3.6.3, 3.6.3.8), no gene assigned.
- ATP [cytoplasm] + Cadmium [cytoplasm] + H2O [cytoplasm] => ADP [cytoplasm] + Cadmium [extracellular] + H+ [cytoplasm] + phosphate [cytoplasm]. cadmium transport out via ABC system (EC 3.6.3.3, 3.6.3.46), encoded by 525365.3.peg.1137.
- Cadmium [cytoplasm] + H+ [extracellular] + potassium [extracellular] <=> Cadmium [extracellular] + H+ [cytoplasm] + potassium [cytoplasm]. cadmium transport out via antiport, reversible, encoded by 525365.3.peg.1792.
- potassium [extracellular] <=> potassium [cytoplasm]. potassium transport via uniport reversible (facilitated diffusion), no gene assigned.
- H+ [extracellular] + potassium [cytoplasm] => H+ [cytoplasm] + potassium [extracellular]. potassium proton antiporter irreversible, encoded by 525365.3.peg.303 and 525365.3.peg.304.
- H+ [extracellular] + potassium [extracellular] + Zinc [cytoplasm] <=> H+ [cytoplasm] + potassium [cytoplasm] + Zinc [extracellular]. Zinc transport out via antiport, encoded by 525365.3.peg.1792.
- ATP [cytoplasm] + H2O [cytoplasm] + Zinc [extracellular] => ADP [cytoplasm] + H+ [cytoplasm] + phosphate [cytoplasm] + Zinc [cytoplasm]. zinc transport via ABC system (EC 3.6.3.5), encoded by 525365.3.peg.1186 and 525365.3.peg.900 and 525365.3.peg.901 and 525365.3.peg.902.
- cellobiose [extracellular] + Phosphoenolpyruvate [cytoplasm] => 6-Phospho-beta-D-glucosyl-(1,4)-D-glucose [cytoplasm] + Pyruvate [cytoplasm]. cellobiose transport via PEPPyr PTS, encoded by 525365.3.peg.1575 and 525365.3.peg.1679 and 525365.3.peg.1680 and 525365.3.peg.1721 and 525365.3.peg.190 and 525365.3.peg.191 and 525365.3.peg.193 and 525365.3.peg.198 and 525365.3.peg.370 and 525365.3.peg.386.
- ATP [cytoplasm] + L-cysteinylglycine [extracellular] + H2O [cytoplasm] => ADP [cytoplasm] + L-cysteinylglycine [cytoplasm] + H+ [cytoplasm] + phosphate [cytoplasm]. L-cysteinylglycine transport via ABC system, encoded by (525365.3.peg.110 and 525365.3.peg.111 and 525365.3.peg.113 and 525365.3.peg.114 and 525365.3.peg.115) or 525365.3.peg.1413 or 525365.3.peg.1437 or 525365.3.peg.1605 or (525365.3.peg.1623 and 525365.3.peg.1624 and 525365.3.peg.1627 and 525365.3.peg.1628 and 525365.3.peg.1629) or 525365.3.peg.408 or 525365.3.peg.527 or 525365.3.peg.991.
- CO2 [extracellular] <=> CO2 [cytoplasm]. CO2 Transporter via Diffusion, no gene assigned.
- ATP [cytoplasm] + crotonobetaine [extracellular] + H2O [cytoplasm] => ADP [cytoplasm] + crotonobetaine [cytoplasm] + H+ [cytoplasm] + phosphate [cytoplasm]. Crotono-betaine ABC transport, encoded by 525365.3.peg.453 or 525365.3.peg.501.
- ATP [cytoplasm] + Co2+ [extracellular] + H2O [cytoplasm] => ADP [cytoplasm] + Co2+ [cytoplasm] + H+ [cytoplasm] + phosphate [cytoplasm]. Cobalt transport via ABC system, no gene assigned.
- D-alanine [extracellular] + H+ [extracellular] <=> D-alanine [cytoplasm] + H+ [cytoplasm]. D-Alanine Transport via Proton Symport, encoded by 525365.3.peg.7 or 525365.3.peg.7 or 525365.3.peg.786 or 525365.3.peg.786.
- ATP [cytoplasm] + Dextrin [extracellular] + H2O [cytoplasm] => ADP [cytoplasm] + Dextrin [cytoplasm] + H+ [cytoplasm] + phosphate [cytoplasm]. Dextrin uptake via ABC transporter, no gene assigned.
- H+ [extracellular] + D-serine [extracellular] <=> H+ [cytoplasm] + D-serine [cytoplasm]. d_Serine transport via proton symport, encoded by 525365.3.peg.7 or 525365.3.peg.786.
- H+ [extracellular] + D-lactate [extracellular] <=> H+ [cytoplasm] + D-lactate [cytoplasm]. D-Lactate Transport via Proton Symport, no gene assigned.
- Ethanol [extracellular] + H+ [extracellular] <=> Ethanol [cytoplasm] + H+ [cytoplasm]. ethanol reversible transport via proton symport, no gene assigned.
- ATP [cytoplasm] + Fe2+ [extracellular] + H2O [cytoplasm] => ADP [cytoplasm] + Fe2+ [cytoplasm] + H+ [cytoplasm] + phosphate [cytoplasm]. iron (II) transport via ABC system, no gene assigned.
- ATP [cytoplasm] + Fe3+ [extracellular] + H2O [cytoplasm] => ADP [cytoplasm] + Fe3+ [cytoplasm] + H+ [cytoplasm] + phosphate [cytoplasm]. iron (III) transport via ABC system (EC 3.6.3.30), no gene assigned.
- ATP [cytoplasm] + Folate [cytoplasm] + H2O [cytoplasm] => ADP [cytoplasm] + Folate [extracellular] + H+ [cytoplasm] + phosphate [cytoplasm]. Folate Transport by ABCa11, encoded by 525365.3.1780_27.peg or 525365.3.1781_27.peg or 525365.3.1782_26.peg or 525365.3.1839_25.peg.
- Formate [extracellular] <=> Formate [cytoplasm]. formate transport via diffusion, no gene assigned.
- D-Fructose [extracellular] + Phosphoenolpyruvate [cytoplasm] => D-Fructose 1-phosphate [cytoplasm] + Pyruvate [cytoplasm]. D-fructose transport via PEP:Pyr PTS, encoded by (525365.3.peg.648 and 525365.3.peg.650 and 525365.3.peg.695 and 525365.3.peg.696) or (525365.3.peg.695 and 525365.3.peg.696 and 525365.3.peg.898).
- D-Fructose [extracellular] + H+ [extracellular] <=> D-Fructose [cytoplasm] + H+ [cytoplasm]. D-fructose transport in via proton symport reversible, no gene assigned.
- ATP [cytoplasm] + D-Galactose [extracellular] + H2O [cytoplasm] => ADP [cytoplasm] + D-Galactose [cytoplasm] + H+ [cytoplasm] + phosphate [cytoplasm]. D-galactose transport via ABC system (EC 3.6.3.17), no gene assigned.
- D-Galactose [extracellular] <=> D-Galactose [cytoplasm]. Galactose Transport (Uniport), no gene assigned.
- ATP [cytoplasm] + gamma-butyrobetaine [extracellular] + H2O [cytoplasm] => ADP [cytoplasm] + gamma-butyrobetaine [cytoplasm] + H+ [cytoplasm] + phosphate [cytoplasm]. gbbtn[c] ABC transport, encoded by 525365.3.peg.453 or 525365.3.peg.501.
- ATP [cytoplasm] + D-glucose [extracellular] + H2O [cytoplasm] => ADP [cytoplasm] + D-glucose [cytoplasm] + H+ [cytoplasm] + phosphate [cytoplasm]. D-glucose transport via ABC system (EC 3.6.3.17), encoded by (525365.3.peg.1461 and 525365.3.peg.1462 and 525365.3.peg.1463 and 525365.3.peg.1464 and 525365.3.peg.1480) or 525365.3.peg.1484.
- ATP [cytoplasm] + L-glutamine [extracellular] + H2O [cytoplasm] => ADP [cytoplasm] + L-glutamine [cytoplasm] + H+ [cytoplasm] + phosphate [cytoplasm]. L-glutamine transport via ABC system (EC 3.6.3.21), encoded by 525365.3.peg.618 or 525365.3.peg.627.
- ATP [cytoplasm] + Glycyl-L-asparagine [extracellular] + H2O [cytoplasm] => ADP [cytoplasm] + Glycyl-L-asparagine [cytoplasm] + H+ [cytoplasm] + phosphate [cytoplasm]. Glycyl-L-asparagine transport via ABC system, encoded by (525365.3.peg.110 and 525365.3.peg.111 and 525365.3.peg.113 and 525365.3.peg.114 and 525365.3.peg.115) or 525365.3.peg.1413 or 525365.3.peg.1437 or 525365.3.peg.1605 or (525365.3.peg.1623 and 525365.3.peg.1624 and 525365.3.peg.1627 and 525365.3.peg.1628 and 525365.3.peg.1629) or 525365.3.peg.408 or 525365.3.peg.527 or 525365.3.peg.991.
- ATP [cytoplasm] + Glycyl-L-aspartate [extracellular] + H2O [cytoplasm] => ADP [cytoplasm] + Glycyl-L-aspartate [cytoplasm] + H+ [cytoplasm] + phosphate [cytoplasm]. Glycyl-L-aspartate transport via ABC system, encoded by (525365.3.peg.110 and 525365.3.peg.111 and 525365.3.peg.113 and 525365.3.peg.114 and 525365.3.peg.115) or 525365.3.peg.1413 or 525365.3.peg.1437 or 525365.3.peg.1605 or (525365.3.peg.1623 and 525365.3.peg.1624 and 525365.3.peg.1627 and 525365.3.peg.1628 and 525365.3.peg.1629) or 525365.3.peg.408 or 525365.3.peg.527 or 525365.3.peg.991.
- ATP [cytoplasm] + glycine betaine [extracellular] + H2O [cytoplasm] => ADP [cytoplasm] + glycine betaine [cytoplasm] + H+ [cytoplasm] + phosphate [cytoplasm]. Glycine betaine transport via ABC system, encoded by (525365.3.peg.452 and 525365.3.peg.453 and 525365.3.peg.454) or (525365.3.peg.500 and 525365.3.peg.501 and 525365.3.peg.502).
- ATP [cytoplasm] + Glycerol 3-phosphate [extracellular] + H2O [cytoplasm] => ADP [cytoplasm] + Glycerol 3-phosphate [cytoplasm] + H+ [cytoplasm] + phosphate [cytoplasm]. sn-Glycerol 3-phosphate transport via ABC system (EC 3.6.3.20), encoded by (525365.3.peg.1009 and 525365.3.peg.1011 and 525365.3.peg.1013) or 525365.3.peg.631.
- ATP [cytoplasm] + Gly-Cys [extracellular] + H2O [cytoplasm] => ADP [cytoplasm] + Gly-Cys [cytoplasm] + H+ [cytoplasm] + phosphate [cytoplasm]. Gly-Cys ABC transporter, encoded by (525365.3.peg.110 and 525365.3.peg.111 and 525365.3.peg.113 and 525365.3.peg.114 and 525365.3.peg.115) or 525365.3.peg.1413 or 525365.3.peg.1437 or 525365.3.peg.1605 or (525365.3.peg.1623 and 525365.3.peg.1624 and 525365.3.peg.1627 and 525365.3.peg.1628 and 525365.3.peg.1629) or 525365.3.peg.408 or 525365.3.peg.527 or 525365.3.peg.991.
- Glycerol [cytoplasm] <=> Glycerol [extracellular]. Glycerol Transport via Channel, encoded by 525365.3.peg.1565.
- ATP [cytoplasm] + Glycyl-L-glutamine [extracellular] + H2O [cytoplasm] => ADP [cytoplasm] + Glycyl-L-glutamine [cytoplasm] + H+ [cytoplasm] + phosphate [cytoplasm]. Glycyl-L-glutamine transport via ABC system, encoded by (525365.3.peg.110 and 525365.3.peg.111 and 525365.3.peg.113 and 525365.3.peg.114 and 525365.3.peg.115) or 525365.3.peg.1413 or 525365.3.peg.1437 or 525365.3.peg.1605 or (525365.3.peg.1623 and 525365.3.peg.1624 and 525365.3.peg.1627 and 525365.3.peg.1628 and 525365.3.peg.1629) or 525365.3.peg.408 or 525365.3.peg.527 or 525365.3.peg.991.
- ATP [cytoplasm] + Glycyl-L-glutamate [extracellular] + H2O [cytoplasm] => ADP [cytoplasm] + Glycyl-L-glutamate [cytoplasm] + H+ [cytoplasm] + phosphate [cytoplasm]. Glycyl-L-glutamate transport via ABC system, encoded by (525365.3.peg.110 and 525365.3.peg.111 and 525365.3.peg.113 and 525365.3.peg.114 and 525365.3.peg.115) or 525365.3.peg.1413 or 525365.3.peg.1437 or 525365.3.peg.1605 or (525365.3.peg.1623 and 525365.3.peg.1624 and 525365.3.peg.1627 and 525365.3.peg.1628 and 525365.3.peg.1629) or 525365.3.peg.408 or 525365.3.peg.527 or 525365.3.peg.991.
- Glycylleucine [extracellular] + H+ [extracellular] => Glycylleucine [cytoplasm] + H+ [cytoplasm]. Transport of Glycylleucine by the Apical Pept1 Amino Acid Transporters, encoded by (525365.3.peg.110 and 525365.3.peg.111 and 525365.3.peg.113 and 525365.3.peg.114 and 525365.3.peg.115) or 525365.3.peg.1413 or 525365.3.peg.1437 or 525365.3.peg.1605 or (525365.3.peg.1623 and 525365.3.peg.1624 and 525365.3.peg.1627 and 525365.3.peg.1628 and 525365.3.peg.1629) or 525365.3.peg.408 or 525365.3.peg.527 or 525365.3.peg.991.
- ATP [cytoplasm] + Glycyl-L-methionine [extracellular] + H2O [cytoplasm] => ADP [cytoplasm] + Glycyl-L-methionine [cytoplasm] + H+ [cytoplasm] + phosphate [cytoplasm]. Glycyl-L-methionine transport via ABC system, encoded by (525365.3.peg.110 and 525365.3.peg.111 and 525365.3.peg.113 and 525365.3.peg.114 and 525365.3.peg.115) or 525365.3.peg.1413 or 525365.3.peg.1437 or 525365.3.peg.1605 or (525365.3.peg.1623 and 525365.3.peg.1624 and 525365.3.peg.1627 and 525365.3.peg.1628 and 525365.3.peg.1629) or 525365.3.peg.408 or 525365.3.peg.527 or 525365.3.peg.991.
- ATP [cytoplasm] + Glycylphenylalanine [extracellular] + H2O [cytoplasm] => ADP [cytoplasm] + Glycylphenylalanine [cytoplasm] + H+ [cytoplasm] + phosphate [cytoplasm]. Glycyl-L-phenylalanine transport via ABC system, encoded by (525365.3.peg.110 and 525365.3.peg.111 and 525365.3.peg.113 and 525365.3.peg.114 and 525365.3.peg.115) or 525365.3.peg.1413 or 525365.3.peg.1437 or 525365.3.peg.1605 or (525365.3.peg.1623 and 525365.3.peg.1624 and 525365.3.peg.1627 and 525365.3.peg.1628 and 525365.3.peg.1629) or 525365.3.peg.408 or 525365.3.peg.527 or 525365.3.peg.991.
- ATP [cytoplasm] + Glycylproline [extracellular] + H2O [cytoplasm] => ADP [cytoplasm] + Glycylproline [cytoplasm] + H+ [cytoplasm] + phosphate [cytoplasm]. Glycyl-L-proline transport via ABC system, encoded by (525365.3.peg.110 and 525365.3.peg.111 and 525365.3.peg.113 and 525365.3.peg.114 and 525365.3.peg.115) or 525365.3.peg.1413 or 525365.3.peg.1437 or 525365.3.peg.1605 or (525365.3.peg.1623 and 525365.3.peg.1624 and 525365.3.peg.1627 and 525365.3.peg.1628 and 525365.3.peg.1629) or 525365.3.peg.408 or 525365.3.peg.527 or 525365.3.peg.991.
- ATP [cytoplasm] + Glycyl-L-tyrosine [extracellular] + H2O [cytoplasm] => ADP [cytoplasm] + Glycyl-L-tyrosine [cytoplasm] + H+ [cytoplasm] + phosphate [cytoplasm]. Glycyl-L-tyrosine transport via ABC system, encoded by (525365.3.peg.110 and 525365.3.peg.111 and 525365.3.peg.113 and 525365.3.peg.114 and 525365.3.peg.115) or 525365.3.peg.1413 or 525365.3.peg.1437 or 525365.3.peg.1605 or (525365.3.peg.1623 and 525365.3.peg.1624 and 525365.3.peg.1627 and 525365.3.peg.1628 and 525365.3.peg.1629) or 525365.3.peg.408 or 525365.3.peg.527 or 525365.3.peg.991.
- Glycine [extracellular] + H+ [extracellular] <=> Glycine [cytoplasm] + H+ [cytoplasm]. Glycine Reversible Transport via Proton Symport, encoded by 525365.3.7_7.peg or 525365.3.786_7.peg.
- H2O [extracellular] <=> H2O [cytoplasm]. H2O Transport via Diffusion, no gene assigned.
- ATP [cytoplasm] + H2O [cytoplasm] + Hg2+ [cytoplasm] => ADP [cytoplasm] + H+ [cytoplasm] + Hg2+ [extracellular] + phosphate [cytoplasm]. Mercury (Hg+2) ABC transporter, encoded by 525365.3.peg.1137.
- 4-Amino-5-hydroxymethyl-2-methylpyrimidine [extracellular] + ATP [cytoplasm] + H2O [cytoplasm] => 4-Amino-5-hydroxymethyl-2-methylpyrimidine [cytoplasm] + ADP [cytoplasm] + H+ [cytoplasm] + phosphate [cytoplasm]. Hydroxymethylpyrimidine transport via ABC, encoded by 525365.3.2013_29.peg or 525365.3.2014_28.peg or 525365.3.622_26.peg.
- Hypoxanthine [extracellular] <=> Hypoxanthine [cytoplasm]. Hypoxanthine Transport, encoded by 525365.3.peg.1106 and 525365.3.peg.1107 and 525365.3.peg.1110.
- H+ [extracellular] + L-isoleucine [extracellular] <=> H+ [cytoplasm] + L-isoleucine [cytoplasm]. L-isoleucine reversible transport via proton symport, encoded by 525365.3.peg.2043 or 525365.3.peg.513.
- L-isoleucine [extracellular] + Sodium [extracellular] => L-isoleucine [cytoplasm] + Sodium [cytoplasm]. Transport of L-Isoleucine  via Sodium Symport, encoded by 525365.3.2043_27.peg or 525365.3.513_27.peg.
- H+ [extracellular] + Lactulose [extracellular] <=> H+ [cytoplasm] + Lactulose [cytoplasm]. Lactulose transport via proton symport, no gene assigned.
- ATP [cytoplasm] + H2O [cytoplasm] + Lactose [extracellular] => ADP [cytoplasm] + H+ [cytoplasm] + Lactose [cytoplasm] + phosphate [cytoplasm]. lactose transport via ABC system (import), no gene assigned.
- H+ [extracellular] + L-leucine [extracellular] <=> H+ [cytoplasm] + L-leucine [cytoplasm]. L-leucine reversible transport via proton symport, encoded by 525365.3.peg.2043 or 525365.3.peg.513.
- L-leucine [extracellular] + Sodium [extracellular] => L-leucine [cytoplasm] + Sodium [cytoplasm]. Transport of L-Leucine via Sodium Symport, encoded by 525365.3.2043_27.peg or 525365.3.513_27.peg.
- H+ [extracellular] + L-lysine [extracellular] <=> H+ [cytoplasm] + L-lysine [cytoplasm]. L-lysine reversible transport via proton symport, encoded by 525365.3.1995_23_24.peg or 525365.3.1995_23_24.peg or 525365.3.1996_25.peg.
- H+ [extracellular] + L-lactate [extracellular] <=> H+ [cytoplasm] + L-lactate [cytoplasm]. L-Lactate Reversible Transport via Proton Symport, encoded by 525365.3.peg.904.
- ATP [cytoplasm] + H2O [cytoplasm] + Maltohexaose [extracellular] => ADP [cytoplasm] + H+ [cytoplasm] + Maltohexaose [cytoplasm] + phosphate [cytoplasm]. maltohexaose transport via ABC system, encoded by 525365.3.peg.822 and 525365.3.peg.823 and 525365.3.peg.824 and 525365.3.peg.825.
- ATP [cytoplasm] + H2O [cytoplasm] + maltotriose [extracellular] => ADP [cytoplasm] + H+ [cytoplasm] + maltotriose [cytoplasm] + phosphate [cytoplasm]. Maltotriose transport via ABC system (EC 3.6.3), encoded by 525365.3.peg.822 and 525365.3.peg.823 and 525365.3.peg.824 and 525365.3.peg.825.
- ATP [cytoplasm] + H2O [cytoplasm] + Maltose [extracellular] => ADP [cytoplasm] + H+ [cytoplasm] + Maltose [cytoplasm] + phosphate [cytoplasm]. maltose transport via ABC system (EC 3.6.3.19), encoded by (525365.3.peg.1461 and 525365.3.peg.1462 and 525365.3.peg.1463 and 525365.3.peg.1464 and 525365.3.peg.1480) or 525365.3.peg.1484 or (525365.3.peg.822 and 525365.3.peg.823 and 525365.3.peg.824 and 525365.3.peg.825).
- ATP [cytoplasm] + H2O [cytoplasm] + mannotriose (beta-1,4) [extracellular] => ADP [cytoplasm] + H+ [cytoplasm] + mannotriose (beta-1,4) [cytoplasm] + phosphate [cytoplasm]. mannotriose transport via ABC transporter, no gene assigned.
- D-Mannose [extracellular] + Phosphoenolpyruvate [cytoplasm] => D-Mannose 6-phosphate [cytoplasm] + Pyruvate [cytoplasm]. D-mannose transport via PEP:Pyr PTS, encoded by (525365.3.peg.1 and 525365.3.peg.2 and 525365.3.peg.3 and 525365.3.peg.695 and 525365.3.peg.696) or 525365.3.peg.603.
- ATP [cytoplasm] + H2O [cytoplasm] + Melibiose [extracellular] => ADP [cytoplasm] + H+ [cytoplasm] + Melibiose [cytoplasm] + phosphate [cytoplasm]. melibiose transport via ABC system (import), no gene assigned.
- ATP [cytoplasm] + H2O [cytoplasm] + L-methionyl-L-alanine [extracellular] => ADP [cytoplasm] + H+ [cytoplasm] + L-methionyl-L-alanine [cytoplasm] + phosphate [cytoplasm]. L-methionyl-L-alanine transport via ABC system, encoded by (525365.3.peg.110 and 525365.3.peg.111 and 525365.3.peg.113 and 525365.3.peg.114 and 525365.3.peg.115) or 525365.3.peg.1413 or 525365.3.peg.1437 or 525365.3.peg.1605 or (525365.3.peg.1623 and 525365.3.peg.1624 and 525365.3.peg.1627 and 525365.3.peg.1628 and 525365.3.peg.1629) or 525365.3.peg.408 or 525365.3.peg.527 or 525365.3.peg.991.
- ATP [cytoplasm] + H2O [cytoplasm] + D-Methionine [extracellular] => ADP [cytoplasm] + H+ [cytoplasm] + D-Methionine [cytoplasm] + phosphate [cytoplasm]. D-methionine transport via ABC system, encoded by 525365.3.peg.211 and 525365.3.peg.213.
- ATP [cytoplasm] + H2O [cytoplasm] + L-Methionine Sulfoxide [extracellular] => ADP [cytoplasm] + H+ [cytoplasm] + L-Methionine Sulfoxide [cytoplasm] + phosphate [cytoplasm]. L-methionine S-oxide transport via ABC system, encoded by 525365.3.peg.211 and 525365.3.peg.213.
- ATP [cytoplasm] + H2O [cytoplasm] + L-methionine-R-sulfoxide [extracellular] => ADP [cytoplasm] + H+ [cytoplasm] + L-methionine-R-sulfoxide [cytoplasm] + phosphate [cytoplasm]. L-methionine R-oxide transport via ABC system, encoded by 525365.3.peg.211 and 525365.3.peg.213.
- ATP [cytoplasm] + H2O [cytoplasm] + L-methionine [extracellular] => ADP [cytoplasm] + H+ [cytoplasm] + L-methionine [cytoplasm] + phosphate [cytoplasm]. L-methionine transport via ABC system, encoded by 525365.3.211_25.peg or 525365.3.212_23.peg or 525365.3.213_24.peg or 525365.3.227_28.peg or 525365.3.228_27.peg or 525365.3.229_26.peg.
- ATP [cytoplasm] + H2O [cytoplasm] + magnesium [extracellular] => ADP [cytoplasm] + H+ [cytoplasm] + magnesium [cytoplasm] + phosphate [cytoplasm]. magnesium transport via ABC system (EC 3.6.3.2), no gene assigned.
- H+ [extracellular] + D-Mannitol [extracellular] <=> H+ [cytoplasm] + D-Mannitol [cytoplasm]. mannitol transport in via proton symport, no gene assigned.
- H+ [extracellular] + Mn2+ [extracellular] => H+ [cytoplasm] + Mn2+ [cytoplasm]. manganese transport in via proton symport, encoded by 525365.3.peg.657.
- H+ [extracellular] + Sodium [cytoplasm] <=> H+ [cytoplasm] + Sodium [extracellular]. Sodium Proton Antiporter (H:Na Is 1:1), encoded by 525365.3.peg.1136.
- H+ [cytoplasm] + Nicotinamide [cytoplasm] <=> H+ [extracellular] + Nicotinamide [extracellular]. Nicotinamide transport by proton symport reversible, no gene assigned.
- Ammonium [extracellular] <=> Ammonium [cytoplasm]. Transport of Ammonium ion (EC 3.2.1.18), no gene assigned.
- O2 [extracellular] <=> O2 [cytoplasm]. O2 Transport (Diffusion), no gene assigned.
- ATP [cytoplasm] + H2O [cytoplasm] + Lead [cytoplasm] => ADP [cytoplasm] + H+ [cytoplasm] + Lead [extracellular] + phosphate [cytoplasm]. Lead (Pb+2) ABC transporter, encoded by 525365.3.peg.1137.
- H+ [extracellular] + L-phenylalanine [extracellular] <=> H+ [cytoplasm] + L-phenylalanine [cytoplasm]. L-phenylalanine reversible transport via proton symport, no gene assigned.
- ATP [cytoplasm] + H2O [cytoplasm] + phosphate [extracellular] => ADP [cytoplasm] + H+ [cytoplasm] + 2 phosphate [cytoplasm]. phosphate transport via ABC system (EC 3.6.3.27), encoded by 525365.3.peg.1815 and 525365.3.peg.1816 and 525365.3.peg.1817 and 525365.3.peg.1818 and 525365.3.peg.1819.
- ATP [cytoplasm] + H2O [cytoplasm] + (R)-Pantothenate [extracellular] => ADP [cytoplasm] + H+ [cytoplasm] + phosphate [cytoplasm] + (R)-Pantothenate [cytoplasm]. Pantothenate transport via ECF transporter, encoded by 525365.3.1118.peg.
- ATP [cytoplasm] + H2O [cytoplasm] + L-proline [extracellular] => ADP [cytoplasm] + H+ [cytoplasm] + phosphate [cytoplasm] + L-proline [cytoplasm]. L-proline transport via ABC system, encoded by (525365.3.peg.452 and 525365.3.peg.454) or (525365.3.peg.500 and 525365.3.peg.502).
- ATP [cytoplasm] + H2O [cytoplasm] + Putrescine [extracellular] => ADP [cytoplasm] + H+ [cytoplasm] + phosphate [cytoplasm] + Putrescine [cytoplasm]. Putrescine-ABC transport (EC 3.6.3.31), encoded by 525365.3.peg.759 and 525365.3.peg.760 and 525365.3.peg.761 and 525365.3.peg.762.
- ATP [cytoplasm] + H2O [cytoplasm] + Pyridoxine [extracellular] => ADP [cytoplasm] + H+ [cytoplasm] + phosphate [cytoplasm] + Pyridoxine [cytoplasm]. Pyridoxine transport via ECF transporter, encoded by 525365.3.312_17.peg.
- Pyridoxal [extracellular] <=> Pyridoxal [cytoplasm]. Transport of Pyridoxal, no gene assigned.
- H+ [extracellular] + Riboflavin [extracellular] <=> H+ [cytoplasm] + Riboflavin [cytoplasm]. riboflavin transport in via proton symport reversible, encoded by 525365.3.peg.273.
- ATP [cytoplasm] + H2O [cytoplasm] + Riboflavin [extracellular] => ADP [cytoplasm] + H+ [cytoplasm] + phosphate [cytoplasm] + Riboflavin [cytoplasm]. Riboflavin Transport (ATP Dependent), encoded by 525365.3.273.peg.
- Phosphoenolpyruvate [cytoplasm] + Salicin [extracellular] => Pyruvate [cytoplasm] + Salicin 6-phosphate [cytoplasm]. salicin transport via PEP:Pyr PTS, encoded by (525365.3.peg.383 and 525365.3.peg.695 and 525365.3.peg.696) or (525365.3.peg.695 and 525365.3.peg.696 and 525365.3.peg.771).
- Phosphoenolpyruvate [cytoplasm] + D-glucitol [extracellular] => Pyruvate [cytoplasm] + D-Sorbitol 6-phosphate [cytoplasm]. D sorbitol transport via PEPPyr PTS, encoded by 525365.3.peg.695 and 525365.3.peg.696 and 525365.3.peg.709.
- H+ [extracellular] + L-serine [extracellular] <=> H+ [cytoplasm] + L-serine [cytoplasm]. L-serine reversible transport via proton symport, encoded by 525365.3.peg.7 or 525365.3.peg.786.
- H+ [extracellular] + sulfate [extracellular] <=> H+ [cytoplasm] + sulfate [cytoplasm]. sulfate transport in via proton symport, no gene assigned.
- ATP [cytoplasm] + H2O [cytoplasm] + Spermidine [extracellular] => ADP [cytoplasm] + H+ [cytoplasm] + phosphate [cytoplasm] + Spermidine [cytoplasm]. spermidine transport via ABC system (EC 3.6.3.31), encoded by 525365.3.peg.759 and 525365.3.peg.760 and 525365.3.peg.761 and 525365.3.peg.762.
- ATP [cytoplasm] + H2O [cytoplasm] + Stachyose [extracellular] => ADP [cytoplasm] + H+ [cytoplasm] + phosphate [cytoplasm] + Stachyose [cytoplasm]. stachyose transport via ABC system (import), no gene assigned.
- H+ [extracellular] + Succinate [extracellular] <=> H+ [cytoplasm] + Succinate [cytoplasm]. succinate transport via proton symport, no gene assigned.
- Phosphoenolpyruvate [cytoplasm] + Sucrose [extracellular] => Pyruvate [cytoplasm] + Sucrose 6-phosphate [cytoplasm]. sucrose transport via PEP:Pyr PTS (EC 2.7.1.69), encoded by 525365.3.peg.1859 and 525365.3.peg.695 and 525365.3.peg.696.
- Phosphoenolpyruvate [cytoplasm] + Trehalose [extracellular] => Pyruvate [cytoplasm] + alpha,alpha-Trehalose 6-phosphate [cytoplasm]. trehalose transport via PEP:Pyr PTS (EC 2.7.1.69), encoded by 525365.3.peg.322 and 525365.3.peg.695 and 525365.3.peg.696.
- H+ [extracellular] + L-tryptophan [extracellular] <=> H+ [cytoplasm] + L-tryptophan [cytoplasm]. L-tryptophan reversible transport via proton symport, no gene assigned.
- H+ [extracellular] + L-tyrosine [extracellular] <=> H+ [cytoplasm] + L-tyrosine [cytoplasm]. L-tyrosine reversible transport via proton symport, no gene assigned.
- H+ [extracellular] + uracil [extracellular] => H+ [cytoplasm] + uracil [cytoplasm]. uracil transport in via proton symport, encoded by 525365.3.peg.609.
- H+ [extracellular] + L-valine [extracellular] <=> H+ [cytoplasm] + L-valine [cytoplasm]. L-valine reversible transport via proton symport, encoded by 525365.3.peg.2043 or 525365.3.peg.513.
- Sodium [extracellular] + L-valine [extracellular] => Sodium [cytoplasm] + L-valine [cytoplasm]. L-Valine Transport in via Sodium Symport, encoded by 525365.3.2043_27.peg or 525365.3.513_27.peg.
- H+ [extracellular] + Xanthine [extracellular] <=> H+ [cytoplasm] + Xanthine [cytoplasm]. xanthine transport in via proton symport, encoded by 525365.3.1692.peg.
- Chloride [extracellular] <=> Chloride [cytoplasm]. Major Facilitator(MFS) TCDB:2.A.1.14.6, no gene assigned.
- 7-Aminoclonazepam [extracellular] <=> 7-Aminoclonazepam [cytoplasm]. 7-Aminoclonazepam transport, reversible, hypothetical reaction, no gene assigned.
- 7-Amino Nitrozepam [extracellular] <=> 7-Amino Nitrozepam [cytoplasm]. 7-Amino Nitrozepam transport, reversible, hypothetical reaction, no gene assigned.
- Chloramphenicol [extracellular] <=> Chloramphenicol [cytoplasm]. Chloramphenicol transport, reversible, hypothetical reaction, no gene assigned.
- Clonazepam [extracellular] <=> Clonazepam [cytoplasm]. Clonazepam transport, reversible, hypothetical reaction, no gene assigned.
- 1,4-Dihydroxy-2-naphthoate [extracellular] <=> 1,4-Dihydroxy-2-naphthoate [cytoplasm]. Transport of 1,4-Dihydroxy-2-naphthoate, hypothetical reaction, no gene assigned.
- Nitrosochloramphenicol [extracellular] <=> Nitrosochloramphenicol [cytoplasm]. Nitrosochloramphenicol transport, reversible, hypothetical reaction, no gene assigned.
- Nitrazepam, Benzalin, Neozepam [extracellular] <=> Nitrazepam, Benzalin, Neozepam [cytoplasm]. Nitrazepam transport, reversible, hypothetical reaction, no gene assigned.
- ATP [cytoplasm] + Cu2+ [extracellular] + H2O [cytoplasm] => ADP [cytoplasm] + Cu2+ [cytoplasm] + H+ [cytoplasm] + phosphate [cytoplasm]. Copper transport via ABC system (EC 3.6.3.4), encoded by 525365.3.peg.1137.
- ATP [cytoplasm] + Cu2+ [cytoplasm] + H2O [cytoplasm] => ADP [cytoplasm] + Cu2+ [extracellular] + H+ [cytoplasm] + phosphate [cytoplasm]. Copper export via ATPase (EC 3.6.3, 3.6.3.4), encoded by 525365.3.peg.1137.
- L-histidine [cytoplasm] <=> L-histidine [extracellular]. Transport of L-Histidine by Y+ Transporter, encoded by 525365.3.207_16.peg or 525365.3.787_16.peg.
- H+ [extracellular] + L-histidine [extracellular] => H+ [cytoplasm] + L-histidine [cytoplasm]. L histidine transport in via proton symport, no gene assigned.